# Porphyrin metabolism - Anastrepha ludens (Mexican fruit fly)
KEGG pathway alud00860
Organism: Anastrepha ludens (Mexican fruit fly) (Eukaryotes > Animals > Insects > Diptera)
The steps and any description are KEGG's general ones. This genome's genes are matched to them by orthology.
Class: Metabolism > Metabolism of cofactors and vitamins

Heme biosynthesis, animals and fungi, glycine => heme (module M00868, complete in this genome):
1) Glycine => 5-Aminolevulinate. Succinyl-CoA + Glycine <=> 5-Aminolevulinate + CoA + CO2 (R00830, EC 2.3.1.37). Catalysed by 5-aminolevulinate synthase: Alas (128867366).
2) 5-Aminolevulinate => Porphobilinogen. 2 5-Aminolevulinate <=> Porphobilinogen + 2 H2O (R00036, EC 4.2.1.24). Catalysed by porphobilinogen synthase: 128860520.
3) Porphobilinogen => Hydroxymethylbilane. 4 Porphobilinogen + H2O <=> Hydroxymethylbilane + 4 Ammonia (R00084, EC 2.5.1.61). Catalysed by hydroxymethylbilane synthase: l(3)02640 (128860447).
4) Hydroxymethylbilane => Uroporphyrinogen III. Hydroxymethylbilane <=> Uroporphyrinogen III + H2O (R03165, EC 4.2.1.75). Catalysed by uroporphyrinogen-III synthase: Uros1 (128856959).
5) Uroporphyrinogen III => Coproporphyrinogen III. Uroporphyrinogen III <=> Coproporphyrinogen III + 4 CO2 (R03197, EC 4.1.1.37). Catalysed by uroporphyrinogen decarboxylase: Urod (128868840).
6) Coproporphyrinogen III => Protoporphyrinogen IX. Coproporphyrinogen III + Oxygen <=> Protoporphyrinogen IX + 2 CO2 + 2 H2O (R03220, EC 1.3.3.3). Catalysed by coproporphyrinogen III oxidase: Coprox (128865033).
7) Protoporphyrinogen IX => Protoporphyrin. Protoporphyrinogen IX + 3 Oxygen <=> Protoporphyrin + 3 Hydrogen peroxide (R03222, EC 1.3.3.4). Catalysed by protoporphyrinogen/coproporphyrinogen III oxidase: Ppox (128859545).
8) Protoporphyrin => Heme. Protoporphyrin + Fe2+ <=> Heme + 2 H+ (R00310, EC 4.98.1.1). Catalysed by protoporphyrin/coproporphyrin ferrochelatase: FeCH (128856036), 128856037.

Heme biosynthesis, bacteria, glutamyl-tRNA => coproporphyrin III => heme (module M00926, partly present):
1) L-Glutamyl-tRNA(Glu) => (S)-4-Amino-5-oxopentanoate. Reaction R04109. No gene is listed for this step.
2) (S)-4-Amino-5-oxopentanoate => 5-Aminolevulinate. Reaction R02272. No gene is listed for this step.
3) 5-Aminolevulinate => Porphobilinogen. Reaction R00036 (128860520), as in step 2 of module M00868.
4) Porphobilinogen => Hydroxymethylbilane. Reaction R00084 (l(3)02640), as in step 3 of module M00868.
5) Hydroxymethylbilane => Uroporphyrinogen III. Reaction R03165 (Uros1), as in step 4 of module M00868.
6) Uroporphyrinogen III => Coproporphyrinogen III. Reaction R03197 (Urod), as in step 5 of module M00868.
7) Coproporphyrinogen III => Coproporphyrin III. Coproporphyrinogen III + 3 Oxygen <=> Coproporphyrin III + 3 Hydrogen peroxide (R04178, EC 1.3.3.15). Catalysed by protoporphyrinogen/coproporphyrinogen III oxidase: Ppox.
8) Coproporphyrin III => Fe-coproporphyrin III. Fe-coproporphyrin III + 2 H+ <=> Coproporphyrin III + Fe2+ (R11329, EC 4.99.1.9). Catalysed by protoporphyrin/coproporphyrin ferrochelatase: FeCH, 128856037.
9) Fe-coproporphyrin III => Heme. Reaction R11522. No gene is listed for this step.

Further reactions:
- L-Glutamate => L-Glutamyl-tRNA(Glu). tRNA(Glu) + L-Glutamate + ATP <=> L-Glutamyl-tRNA(Glu) + Diphosphate + AMP (R05578, EC 6.1.1.17). Catalysed by glutamyl-tRNA synthetase: GluRS-m (128862509); bifunctional glutamyl/prolyl-tRNA synthetase: GluProRS (128856108).
- Uroporphyrinogen I => Coproporphyrinogen I. Uroporphyrinogen I <=> Coproporphyrinogen I + 4 CO2 (R04972, EC 4.1.1.37). Catalysed by uroporphyrinogen decarboxylase: Urod.
- Heme <=> Biliverdin + Fe2+. Heme + 3 [Reduced NADPH---hemoprotein reductase] + 3 Oxygen <=> Biliverdin + CO + Fe2+ + 3 [Oxidized NADPH---hemoprotein reductase] + 3 H2O (R00311, EC 1.14.14.18). Catalysed by heme oxygenase 2: Ho (128864589).
- Fe2+ => Fe3+. Oxygen + 4 Fe2+ + 4 H+ <=> 4 Fe3+ + 2 H2O (R00078, EC 1.16.3.1). Catalysed by ferritin heavy chain: Fer1HCH (128856068), Fer3HCH (128857211); frataxin: fh (128856964).
- Biliverdin => Bilirubin. Bilirubin + NAD+ <=> Biliverdin + NADH + H+ (R02391, EC 1.3.1.24). Catalysed by biliverdin reductase / flavin reductase: 128854877.
- Bilirubin => Bilirubin beta-diglucuronide. 2 UDP-glucuronate + Bilirubin <=> 2 UDP + Bilirubin beta-diglucuronide (R02389, EC 2.4.1.17). Catalysed by glucuronosyltransferase: 128856754, 128859175, Ugt305A1 (128859717), Ugt316A1 (128860857), 128862971, 128863169, 128863410, 128863694, 128863771, Ugt36A1 (128863802), 128864844, 128866748, 128866934, 128867072, 128867430, Ugt317A1 (128867767), 128867816, 128867818, 128867847, 128867848, 128867872, 128868710.
- Bilirubin beta-diglucuronide => D-Urobilinogen. Bilirubin beta-diglucuronide + 2 H2O + 3 Reduced acceptor <=> D-Urobilinogen + 2 D-Glucuronate + 3 Acceptor (R04979, EC 3.2.1.31). Catalysed by beta-glucuronidase: 128868311, 128868312.
- Biliverdin => Bilirubin. Bilirubin + NADP+ <=> Biliverdin + NADPH + H+ (R02393, EC 1.3.1.24). Catalysed by biliverdin reductase / flavin reductase: 128854877.
- Heme => Cytochrome c. Cytochrome c <=> Apocytochrome c + Heme (R02480, EC 4.4.1.17). Catalysed by cytochrome c heme-lyase: Cchl (128855203).
- Heme => Heme O. Heme + H2O + trans,trans-Farnesyl diphosphate <=> Heme O + Diphosphate (R07411, EC 2.5.1.141). Catalysed by heme o synthase: Cox10 (128863076).
- Heme O => Heme A. Heme O + H2O + 2 Acceptor <=> Heme A + 2 Reduced acceptor (R07412, EC 1.17.99.9). Catalysed by heme a synthase: 128868171.

Modules complete in this genome:
- Heme biosynthesis, animals and fungi, glycine => heme (M00868)
